GMP biosynthesis in Habropoda laboriosa

Class: Purine metabolism. Proteins placed by automatic annotation (unreviewed entries).

Other members. Genes: WH47_08812 (A0A0L7R6G7)
